# ATP-dependent chromatin remodeling - Glycine max (soybean)
KEGG pathway gmx03082
Organism: Glycine max (soybean) (Eukaryotes > Plants > Eudicots > Pea family)
The steps and any description are KEGG's general ones. This genome's genes are matched to them by orthology.
Class: Genetic Information Processing > Chromosome

Genes:
100306382: uncharacterized protein LOC100306382 [K02326; EC 2.7.7.7]
100819488: DNA polymerase epsilon subunit 3 [K02326; EC 2.7.7.7]
100809596: ruvB-like protein 1 [K04499; EC 5.6.2.4]
102659805: ruvB-like protein 1 [K04499; EC 5.6.2.4]
100792356: ubiquitin carboxyl-terminal hydrolase 2 [K05610; EC 3.4.19.12]
100802014: ubiquitin carboxyl-terminal hydrolase 2 [K05610; EC 3.4.19.12]
HDA1 (100779296): histone deacetylase 19 isoform X1 [K06067; EC 3.5.1.98]
HDA9 (100786705): histone deacetylase 19 [K06067; EC 3.5.1.98]
HDA2 (100795375): histone deacetylase 19 [K06067; EC 3.5.1.98]
HDA12 (100795845): histone deacetylase 9 isoform X3 [K06067; EC 3.5.1.98]
HDA13 (100796727): histone deacetylase 9 isoform X1 [K06067; EC 3.5.1.98]
HDA3 (100801159): histone deacetylase 6 isoform X2 [K06067; EC 3.5.1.98]
HDA11 (100804681): histone deacetylase 19 isoform X1 [K06067; EC 3.5.1.98]
HDA7 (100807923): histone deacetylase 6 [K06067; EC 3.5.1.98]
HDA16 (100819221): histone deacetylase 6 [K06067; EC 3.5.1.98]
100800422: transformation/transcription domain-associated protein isoform X1 [K08874]
100819389: transformation/transcription domain-associated protein [K08874]
100127416: MSI1 [K10752]
100779302: WD-40 repeat-containing protein MSI4 [K10752]
FVE (100781408): WD-40 repeat-containing protein MSI4-like [K10752]
100786023: WD-40 repeat-containing protein MSI4 [K10752]
100791834: WD-40 repeat-containing protein MSI2-like [K10752]
100796217: WD-40 repeat-containing protein MSI1 [K10752]
100796979: WD-40 repeat-containing protein MSI4 [K10752]
100799018: WD-40 repeat-containing protein MSI3 [K10752]
100305465: uncharacterized protein LOC100305465 [K11251]
100305705: uncharacterized protein LOC100305705 [K11251]
100306322: putative histone H2A [K11251]
100306323: uncharacterized protein LOC100306323 [K11251]
100306579: uncharacterized protein LOC100306579 [K11251]
100499881: uncharacterized protein LOC100499881 [K11251]
100499998: uncharacterized protein LOC100499998 [K11251]
100500068: uncharacterized protein LOC100500068 [K11251]
100500133: uncharacterized protein LOC100500133 [K11251]
100500629: uncharacterized protein LOC100500629 [K11251]
100527768: probable histone H2A.5 [K11251]
100782374: histone H2A variant 1 [K11251]
100782447: probable histone H2A.1 [K11251]
100783903: histone H2A [K11251]
100784431: uncharacterized protein LOC100784431 [K11251]
100787899: histone H2AX [K11251]
100793396: probable histone H2A.3 [K11251]
100796183: histone H2A variant 1 [K11251]
100797700: histone H2A [K11251]
100803534: histone H2A [K11251]
100807862: histone H2A variant 1 [K11251]
100810491: probable histone H2A.3 [K11251]
100816280: probable histone H2A.3 [K11251]
100818215: histone H2AX [K11251]
100795526: enhancer of polycomb homolog 2 [K11322]
100811280: enhancer of polycomb homolog 2 [K11322]
100808220: SWR1-complex protein 4 isoform X4 [K11324]
100818926: SWR1-complex protein 4 isoform X1 [K11324]
100787131: ruvB-like 2 [K11338; EC 5.6.2.3]
100799329: ruvB-like 2 [K11338; EC 5.6.2.3]
100777259: protein MRG2 [K11339]
100782900: protein MRG1 isoform X1 [K11339]
100800645: protein MRG2 [K11339]
100808266: protein MRG1 [K11339]
100785066: actin-related protein 4 [K11340]
100795390: actin-related protein 4 [K11340]
100819549: actin-related protein 4 [K11340]
100790602: transcription initiation factor TFIID subunit 14b [K11341]
100799891: transcription initiation factor TFIID subunit 14b [K11341]
100819921: transcription initiation factor TFIID subunit 14b isoform X2 [K11341]
100306348: NuA4-domain containing protein [K11344]
100499798: uncharacterized protein LOC100499798 [K11344]
100813574: chromodomain-helicase-DNA-binding protein 8 isoform X2 [K11642; EC 5.6.2.-]
100779829: CHD3-type chromatin-remodeling factor PICKLE [K11643; EC 5.6.2.-]
100790230: CHD3-type chromatin-remodeling factor PICKLE isoform X1 [K11643; EC 5.6.2.-]
100804203: CHD3-type chromatin-remodeling factor PICKLE isoform X1 [K11643; EC 5.6.2.-]
100807104: ATP-dependent helicase BRM-like [K11647; EC 5.6.2.-]
SNF5 (100818624): chromatin structure-remodeling complex protein BSH-like [K11648]
100779777: SWI/SNF complex subunit SWI3B isoform X1 [K11649]
100780440: SWI/SNF complex subunit SWI3C isoform X2 [K11649]
100783679: SWI/SNF complex subunit SWI3B isoform X1 [K11649]
100786881: SWI/SNF complex subunit SWI3D [K11649]
100790238: SWI/SNF complex subunit SWI3A [K11649]
100790286: SWI/SNF complex subunit SWI3C [K11649]
100792929: SWI/SNF complex subunit SWI3C [K11649]
100799723: SWI/SNF complex subunit SWI3D [K11649]
100800135: SWI/SNF complex subunit SWI3A [K11649]
732600: SWI/SNF complex subunit SWI3C [K11649]
100776562: SWI/SNF complex component SNF12 homolog [K11650]
100784907: SWI/SNF complex component SNF12 homolog [K11650]
100785069: SWI/SNF complex component SNF12 homolog [K11650]
100789681: SWI/SNF complex component SNF12 homolog [K11650]
100790947: SWI/SNF complex component SNF12 homolog [K11650]
100802455: SWI/SNF complex component SNF12 homolog [K11650]
100817271: SWI/SNF complex component SNF12 homolog [K11650]
100782649: ISWI chromatin-remodeling complex ATPase CHR11 [K11654; EC 5.6.2.-]
100791510: ISWI chromatin-remodeling complex ATPase CHR11 [K11654; EC 5.6.2.-]
100809750: ISWI chromatin-remodeling complex ATPase CHR11 [K11654; EC 5.6.2.-]
100814442: ISWI chromatin-remodeling complex ATPase CHR11 [K11654; EC 5.6.2.-]
100794898: protein PHOTOPERIOD-INDEPENDENT EARLY FLOWERING 1 isoform X1 [K11661; EC 5.6.2.-]
100819827: actin-related protein 6 [K11662]
100804465: SWR1 complex subunit 6 [K11663]
100807878: SWR1 complex subunit 6 [K11663]
100811669: SWR1 complex subunit 2 [K11664]
100780615: chromatin-remodeling ATPase INO80 [K11665; EC 5.6.2.-]
100796167: chromatin-remodeling ATPase INO80 [K11665; EC 5.6.2.-]
100810344: chromatin-remodeling ATPase INO80 isoform X1 [K11665; EC 5.6.2.-]
100775452: chromatin-remodeling complex subunit ies6 isoform X1 [K11667]
100818129: uncharacterized protein LOC100818129 [K11671]
100790295: actin-related protein 5 [K11672]
100804305: actin-related protein 5 isoform X1 [K11672]
100808396: actin-related protein 5 isoform X1 [K11672]
100813421: actin-related protein 5 isoform X1 [K11672]
100788484: actin-related protein 9 isoform X1 [K11673]
100797938: actin-related protein 9 isoform X1 [K11673]
100783010: uncharacterized protein LOC100783010 isoform X2 [K22184]
100792844: uncharacterized protein LOC100792844 [K22184]
100793896: uncharacterized protein LOC100793896 isoform X1 [K22184]
100799455: uncharacterized protein LOC100799455 isoform X1 [K22184]
100799986: uncharacterized protein LOC100799986 isoform X1 [K22184]
100811115: uncharacterized protein LOC100811115 isoform X2 [K22184]
102667935: transcription factor GTE12 [K22184]
102669261: uncharacterized protein LOC102669261 [K22184]
102669285: uncharacterized protein LOC102669285 [K22184]
